Ube2d1
Organism: Rattus norvegicus (translated from human by orthology)
Evidence: text mining, prediction, high-throughput screens or automatic expansion of pathway diagrams; not curated as such by hand
Identifier: A0A8I5Y1N3

Text-mined or predicted regulation:
1. Transcription factors without a cited paper, each regulates transcription of Ube2d1: A0A8I5ZMQ8, E2f4, Ets1, Hnf4a, Mitf [PAZAR, DoRothEA confidence D]